Pathway: Phenylalanine, tyrosine and tryptophan biosynthesis - Microbacterium aurum
KEGG pathway maur00400
Organism: Microbacterium aurum (Prokaryotes > Bacteria > Actinomycetota > Microbacterium)
Derived from the reference map by orthology, which does not show that the pathway is active here.
Class: Metabolism > Amino acid metabolism

[Shikimate pathway, phosphoenolpyruvate + erythrose-4P => chorismate (module M00022, partly present)]
Step 1: Phosphoenolpyruvate + D-Erythrose 4-phosphate => 2-Dehydro-3-deoxy-D-arabino-heptonate 7-phosphate. Phosphoenolpyruvate + D-Erythrose 4-phosphate + H2O <=> 2-Dehydro-3-deoxy-D-arabino-heptonate 7-phosphate + Orthophosphate (R01826, EC 2.5.1.54). Catalysed by 3-deoxy-7-phosphoheptulonate synthase: BOH66_11080.
Step 2: 2-Dehydro-3-deoxy-D-arabino-heptonate 7-phosphate => 3-Dehydroquinate. 2-Dehydro-3-deoxy-D-arabino-heptonate 7-phosphate <=> 3-Dehydroquinate + Orthophosphate (R03083, EC 4.2.3.4). Catalysed by 3-dehydroquinate synthase: BOH66_10085.
Step 3: 3-Dehydroquinate <=> 3-Dehydroshikimate. 3-Dehydroquinate <=> 3-Dehydroshikimate + H2O (R03084, EC 4.2.1.10). Catalysed by 3-dehydroquinate dehydratase II: BOH66_10105.
Step 4: 3-Dehydroshikimate <=> Shikimate. Reaction R02413. No gene is listed for this step.
Step 5: Shikimate => Shikimate 3-phosphate. ATP + Shikimate <=> ADP + Shikimate 3-phosphate (R02412, EC 2.7.1.71). Catalysed by shikimate kinase: BOH66_10080.
Step 6: Shikimate 3-phosphate <=> 5-O-(1-Carboxyvinyl)-3-phosphoshikimate. Phosphoenolpyruvate + Shikimate 3-phosphate <=> Orthophosphate + 5-O-(1-Carboxyvinyl)-3-phosphoshikimate (R03460, EC 2.5.1.19). Catalysed by 3-phosphoshikimate 1-carboxyvinyltransferase: BOH66_12630.
Step 7: 5-O-(1-Carboxyvinyl)-3-phosphoshikimate => Chorismate. 5-O-(1-Carboxyvinyl)-3-phosphoshikimate <=> Chorismate + Orthophosphate (R01714, EC 4.2.3.5). Catalysed by chorismate synthase: BOH66_10075.

[Tryptophan biosynthesis, chorismate => tryptophan (module M00023, partly present)]
Step 1: Chorismate => Anthranilate. Reaction R00985 or R00986. No gene is listed for this step.
Step 2: Anthranilate <=> N-(5-Phospho-D-ribosyl)anthranilate. N-(5-Phospho-D-ribosyl)anthranilate + Diphosphate <=> Anthranilate + 5-Phospho-alpha-D-ribose 1-diphosphate (R01073, EC 2.4.2.18). Catalysed by anthranilate phosphoribosyltransferase: BOH66_10860.
Step 3: N-(5-Phospho-D-ribosyl)anthranilate <=> 1-(2-Carboxyphenylamino)-1-deoxy-D-ribulose 5-phosphate (R03509, EC 5.3.1.24). Catalysed by phosphoribosyl isomerase A: BOH66_11695.
Step 4: 1-(2-Carboxyphenylamino)-1-deoxy-D-ribulose 5-phosphate <=> Indoleglycerol phosphate. 1-(2-Carboxyphenylamino)-1-deoxy-D-ribulose 5-phosphate <=> Indoleglycerol phosphate + CO2 + H2O (R03508, EC 4.1.1.48). Catalysed by indole-3-glycerol phosphate synthase: BOH66_10230.
Step 5: Indoleglycerol phosphate <=> L-Tryptophan. L-Serine + Indoleglycerol phosphate <=> L-Tryptophan + D-Glyceraldehyde 3-phosphate + H2O (R02722, EC 4.2.1.20). Catalysed by tryptophan synthase alpha chain: BOH66_10240; tryptophan synthase beta chain: BOH66_10235.

[Phenylalanine biosynthesis, chorismate => phenylpyruvate => phenylalanine (module M00024, partly present)]
Step 1: Chorismate <=> Prephenate (R01715, EC 5.4.99.5). Catalysed by chorismate mutase: BOH66_15880.
Step 2: Prephenate => Phenylpyruvate. Prephenate <=> Phenylpyruvate + H2O + CO2 (R01373, EC 4.2.1.51). Catalysed by prephenate dehydratase: BOH66_02380.
Step 3: Phenylpyruvate <=> L-Phenylalanine. L-Phenylalanine + 2-Oxoglutarate <=> Phenylpyruvate + L-Glutamate (R00694, EC 2.6.1.1, 2.6.1.9). Catalysed by aspartate aminotransferase: BOH66_04420; histidinol-phosphate aminotransferase: BOH66_00875, BOH66_11710.

[Tyrosine biosynthesis, chorismate => HPP => tyrosine (module M00025, partly present)]
Step 1: Chorismate <=> Prephenate. Reaction R01715 (BOH66_15880), as in step 1 of module M00024.
Step 2: Prephenate <=> 3-(4-Hydroxyphenyl)pyruvate. Prephenate + NAD+ <=> 3-(4-Hydroxyphenyl)pyruvate + CO2 + NADH + H+ (R01728, EC 1.3.1.12). Catalysed by prephenate dehydrogenase: BOH66_11455.
Step 3: 3-(4-Hydroxyphenyl)pyruvate <=> L-Tyrosine. L-Tyrosine + 2-Oxoglutarate <=> 3-(4-Hydroxyphenyl)pyruvate + L-Glutamate (R00734, EC 2.6.1.1, 2.6.1.9). Catalysed by aspartate aminotransferase: BOH66_04420; histidinol-phosphate aminotransferase: BOH66_00875, BOH66_11710.

[Further reactions]
- L-Arogenate => L-Phenylalanine. L-Arogenate <=> L-Phenylalanine + H2O + CO2 (R00691, EC 4.2.1.51). Catalysed by prephenate dehydratase: BOH66_02380.
- 3-Dehydroshikimate => 3,4-Dihydroxybenzoate. 3-Dehydroshikimate <=> 3,4-Dihydroxybenzoate + H2O (R01627, EC 4.2.1.118). Catalysed by 3-dehydroshikimate dehydratase: BOH66_06230.
- Shikimate <=> 3-Dehydroshikimate. Shikimate + NAD+ <=> 3-Dehydroshikimate + NADH + H+ (R06847, EC 1.1.1.24). Catalysed by quinate/shikimate dehydrogenase (NAD+): BOH66_06235.
- Indoleglycerol phosphate <=> Indole. Indoleglycerol phosphate <=> Indole + D-Glyceraldehyde 3-phosphate (R02340, EC 4.2.1.20). Catalysed by tryptophan synthase alpha chain: BOH66_10240; tryptophan synthase beta chain: BOH66_10235.
- Indole => L-Tryptophan. L-Serine + Indole <=> L-Tryptophan + H2O (R00674, EC 4.2.1.20). Catalysed by tryptophan synthase alpha chain: BOH66_10240; tryptophan synthase beta chain: BOH66_10235.
- Quinate <=> 3-Dehydroquinate. Quinate + NAD+ <=> 3-Dehydroquinate + NADH + H+ (R01872, EC 1.1.1.24). Catalysed by quinate/shikimate dehydrogenase (NAD+): BOH66_06235.
